Protein lipoylation via endogenous pathway in Gimesia panareensis

Class: Protein modification. Proteins placed by automatic annotation (unreviewed entries).

Sub-pathway: protein N(6)-(lipoyl)lysine from octanoyl-[acyl-carrier-protein]
Step 1 of 2: lipoyl(octanoyl) transferase (EC 2.3.1.181). Genes: lipB (Enr10x_42630, A0A517QBB7)
  octanoyl-[ACP] + L-lysyl-[protein] = N(6)-octanoyl-L-lysyl-[protein] + holo-[ACP] + H(+) [RHEA:17665]
Step 2 of 2: lipoyl synthase (EC 2.8.1.8). Genes: lipA (Enr10x_42640, A0A517QBC1)
  [[Fe-S] cluster scaffold protein carrying a second [4Fe-4S](2+) cluster] + N(6)-octanoyl-L-lysyl-[protein] + 2 oxidized [2Fe-2S]-[ferredoxin] + 2 S-adenosyl-L-methionine + 4 H(+) = [[Fe-S] cluster scaffold protein] + N(6)-[(R)-dihydrolipoyl]-L-lysyl-[protein] + 4 Fe(3+) + 2 hydrogen sulfide + 2 5'-deoxyadenosine + 2 L-methionine + 2 reduced [2Fe-2S]-[ferredoxin] [RHEA:16585]
